MapMan bin: Protein homeostasis > ubiquitin-proteasome system > N-degron pathways > Arg/N-degron pathway > Arg/N-recognin activities > type-I-residues E3 ubiquitin ligase (PRT6)
Species: Triticum turgidum
Database: MapMan bin assignment (PLAZA 5.0)
Identifier: 19.2.1.2.2.1
Parent bin: Protein homeostasis > ubiquitin-proteasome system > N-degron pathways > Arg/N-degron pathway > Arg/N-recognin activities

Genes assigned to this bin (4):
TRITD3Av1G019850, TRITD3Av1G020250, TRITD3Bv1G023580, TRITD3Bv1G023810
